Siroheme biosynthesis in Suipraeoptans intestinalis

Class: Porphyrin-containing compound metabolism. Proteins placed by automatic annotation (unreviewed entries).

Sub-pathway: sirohydrochlorin from precorrin-2
Step 1 of 1: precorrin-2 dehydrogenase (EC 1.3.1.76). Genes: FYJ34_09665 (A0A6N7V1S5)
  precorrin-2 + NAD(+) = sirohydrochlorin + NADH + 2 H(+) [RHEA:15613]
